Organism: Slackia exigua ATCC 700122. Proteins placed by automatic annotation (unreviewed entries).

Sub-pathway: phenylpyruvate from prephenate
Step 1 of 1: prephenate dehydratase (EC 4.2.1.51); chorismate mutase (EC 5.4.99.5). Genes: HMPREF0762_00141 (D0WEB6)
  prephenate + H(+) = 3-phenylpyruvate + CO2 + H2O [RHEA:21648]
  chorismate = prephenate [RHEA:13897]

Pathway: L-phenylalanine biosynthesis (amino-acid biosynthesis) in Slackia exigua ATCC 700122.
